EMBL GEMs Loktanella salsilacus DSM 16199: Fatty Acid Metabolism
Organism: Loktanella salsilacus DSM 16199
4 reactions.
The model file names no subsystems; reactions are grouped by the subsystem or pathway that their identifiers have in BiGG, VMH, KEGG or MetaCyc, so a group may be only a fragment of its pathway.

- H+ + NADPH + O2 + Palmitoyl-CoA (n-C16:0CoA) -> 2 H2O + Hexadecenoyl-CoA (n-C16:1CoA) + NADP+ in the cytosol. Palmitoyl CoA desaturase  n C160CoA   n C161CoA (EC 1.14.19.1), no gene assigned.
- H2O + Phosphatidylethanolamine (dihexadecanoyl, n-C16:0) -> 2-Acyl-sn-glycero-3-phosphoethanolamine (n-C16:0) + H+ + Hexadecanoate (n-C16:0) in the cytosol. PLIPA1E160 (EC 3.1.1.32), no gene assigned.
- H2O + Phosphatidylethanolamine (dioctadecanoyl, n-C18:0) -> 2-Acyl-sn-glycero-3-phosphoethanolamine (n-C18:0) + H+ + Octadecanoate (n-C18:0) in the cytosol. PLIPA1E180 (EC 3.1.1.32), no gene assigned.
- 3 H+ + Malonyl-CoA + 2 NADPH + Octadecanoate (n-C18:0) -> CO2 + CoA + H2O + 2 NADP+ + Arachidic acid in the cytosol. FAS200, no gene assigned.